# Clade-specific metabolism > Brassicaceae > glucosinolate biosynthesis > secondary modifications > flavin-containing monooxygenase

Organism: Arabidopsis thaliana
Source: MapMan bin assignment (MapMan store resource 532)

Genes assigned to this bin (4):
FMO GS-OX1, FMO GS-OX3, FMO GS-OX4, FMO GS-OX5

Identifier: 30.1.1.10.1
Parent bin: Clade-specific metabolism > Brassicaceae > glucosinolate biosynthesis > secondary modifications
